MapMan bin: Cell cycle organisation > mitosis and meiosis > sister chromatid separation > cohesin regulator complex
Species: Miscanthus sinensis
Database: MapMan bin assignment (PLAZA 5.0)
Identifier: 13.3.4.1
Parent bin: Cell cycle organisation > mitosis and meiosis > sister chromatid separation
Child terms with annotated genes: Cell cycle organisation > mitosis and meiosis > sister chromatid separation > cohesin regulator complex > component SMC1/TTN8 (2); Cell cycle organisation > mitosis and meiosis > sister chromatid separation > cohesin regulator complex > component SMC3/TTN7 (2); Cell cycle organisation > mitosis and meiosis > sister chromatid separation > cohesin regulator complex > mitotic-specific Kleisin-type component SCC1 (5); Cell cycle organisation > mitosis and meiosis > sister chromatid separation > cohesin regulator complex > meiotic-specific Kleisin-type component SYN1 (2); Cell cycle organisation > mitosis and meiosis > sister chromatid separation > cohesin regulator complex > component SCC3 (2)

Cell cycle organisation > mitosis and meiosis > sister chromatid separation > cohesin regulator complex > component SMC1/TTN8 (2):
Misin07G278900 Misin07G278700

Cell cycle organisation > mitosis and meiosis > sister chromatid separation > cohesin regulator complex > component SMC3/TTN7 (2):
Misin17G260800 Misin16G256900

Cell cycle organisation > mitosis and meiosis > sister chromatid separation > cohesin regulator complex > mitotic-specific Kleisin-type component SCC1 (5):
- Misin05G357100
- Misin06G358600
- Misin13G074900
- Misin13G075100
- MisinT206700

Cell cycle organisation > mitosis and meiosis > sister chromatid separation > cohesin regulator complex > meiotic-specific Kleisin-type component SYN1 (2):
Misin17G255600, Misin16G245300

Cell cycle organisation > mitosis and meiosis > sister chromatid separation > cohesin regulator complex > component SCC3 (2):
- MisinT260300
- MisinT423500
